Cell wall organisation > cell wall proteins > hydroxyproline-rich glycoprotein activities > extensin activities
Quercus lobata, MapMan bin assignment (PLAZA 5.0)

Identifier: 21.4.1.3
Parent bin: Cell wall organisation > cell wall proteins > hydroxyproline-rich glycoprotein activities
Child terms with annotated genes: Cell wall organisation > cell wall proteins > hydroxyproline-rich glycoprotein activities > extensin activities > LRR-domain extensin (8); Cell wall organisation > cell wall proteins > hydroxyproline-rich glycoprotein activities > extensin activities > extensin glycosylation (6)

Cell wall organisation > cell wall proteins > hydroxyproline-rich glycoprotein activities > extensin activities > LRR-domain extensin (8):
- LOC115955546 (Leucine-rich repeat (LRR) family protein)
- LOC115974247 (pollen-specific leucine-rich repeat extensin-like protein 4)
- LOC115976962 (Leucine-rich repeat (LRR) family protein)
- LOC115995122 (leucine-rich repeat extensin-like protein 6)
- LRX2 (leucine-rich repeat/extensin 2)
- QL11p039023
- QL11p040309
- QL12p031073

Cell wall organisation > cell wall proteins > hydroxyproline-rich glycoprotein activities > extensin activities > extensin glycosylation (6):
LOC115976527 QL02p007764 QL12p003762 LOC115969202 LOC115978401 QL01p055679
